Organism: Desulfobotulus mexicanus. Proteins placed by automatic annotation (unreviewed entries).

Sub-pathway: D-alanine from L-alanine
Step 1 of 1: alanine racemase (EC 5.1.1.1). Genes: FIM25_09190 (A0A5S5MFR6)
  L-alanine = D-alanine [RHEA:20249]

Pathway: D-alanine biosynthesis (amino-acid biosynthesis) in Desulfobotulus mexicanus.
